A KEGG organism pathway
Organism: Wigglesworthia glossinidia endosymbiont of Glossina morsitans morsitan (Prokaryotes > Bacteria > Enterobacteria > Wigglesworthia)
The steps and any description are KEGG's general ones. This genome's genes are matched to them by orthology.

Reaction sequence 1:
1. Octanoyl-[acp] => [Lipoyl-carrier protein E2]-N6-octanoyl-L-lysine. Octanoyl-[acp] + Lipoyl-carrier protein E2 <=> [Lipoyl-carrier protein E2]-N6-octanoyl-L-lysine + Acyl-carrier protein (R12427, EC 2.3.1.181). Catalysed by lipoyl(octanoyl) transferase: lipB (WIGMOR_0608).
2. [Lipoyl-carrier protein E2]-N6-octanoyl-L-lysine => Enzyme N6-(dihydrolipoyl)lysine. [Lipoyl-carrier protein E2]-N6-octanoyl-L-lysine + [Fe-S] cluster scaffold protein carrying a [4Fe-4S]2+ cluster + 2 S-Adenosyl-L-methionine + 2 Reduced [2Fe-2S] ferredoxin + 8 H+ <=> Enzyme N6-(dihydrolipoyl)lysine + [Fe-S] cluster scaffold protein + 2 Hydrogen sulfide + 4 Fe2+ + 2 L-Methionine + 2 5'-Deoxyadenosine + 2 Oxidized [2Fe-2S] ferredoxin (R12423, EC 2.8.1.8). Catalysed by lipoyl synthase: lipA (WIGMOR_0607).
3. From the substrate of step 1: Octanoyl-[acp] => [Glycine cleavage system H]-N6-octanoyl-L-lysine. Octanoyl-[acp] + Glycine cleavage system H <=> [Glycine cleavage system H]-N6-octanoyl-L-lysine + Acyl-carrier protein (R12428, EC 2.3.1.181). Catalysed by lipoyl(octanoyl) transferase: lipB.
4. [Glycine cleavage system H]-N6-octanoyl-L-lysine => Dihydrolipoylprotein. [Glycine cleavage system H]-N6-octanoyl-L-lysine + [Fe-S] cluster scaffold protein carrying a [4Fe-4S]2+ cluster + 2 S-Adenosyl-L-methionine + 2 Reduced [2Fe-2S] ferredoxin + 8 H+ <=> Dihydrolipoylprotein + [Fe-S] cluster scaffold protein + 2 Hydrogen sulfide + 4 Fe2+ + 2 L-Methionine + 2 5'-Deoxyadenosine + 2 Oxidized [2Fe-2S] ferredoxin (R12424, EC 2.8.1.8). Catalysed by lipoyl synthase: lipA.

This pathway is Lipoic acid metabolism - Wigglesworthia glossinidia endosymbiont of Glossina morsitans morsitan.
KEGG pathway wgl00785
Class: Metabolism > Metabolism of cofactors and vitamins

Modules complete in this genome:
Pyruvate oxidation, pyruvate => acetyl-CoA (M00307)
Lipoic acid biosynthesis, plants and bacteria, octanoyl-ACP => dihydrolipoyl-E2/H (M00881)
